Ethylene biosynthesis via 2-oxoglutarate in Stutzerimonas nosocomialis

Class: Alkene biosynthesis. Proteins placed by automatic annotation (unreviewed entries).

Member: 2-oxoglutarate dioxygenase (ethylene-forming) (EC 1.13.12.19); 2-oxoglutarate/L-arginine monooxygenase/decarboxylase (succinate-forming) (EC 1.14.20.7). Genes: DN820_06120 (A0A5R9QGS4)
  2-oxoglutarate + O2 + 2 H(+) = ethene + 3 CO2 + H2O [RHEA:31523]
  L-arginine + 2-oxoglutarate + O2 = guanidine + L-glutamate 5-semialdehyde + succinate + CO2 [RHEA:31535]
Other members. Genes: DN820_11390 (A0A5R9QE75), DN820_03840 (A0A5R9QJ47)
